Pathway: O-Antigen nucleotide sugar biosynthesis - Clostridium neonatale
KEGG pathway cnn00541
Organism: Clostridium neonatale (Prokaryotes > Bacteria > Clostridia > Clostridium)
Genes are placed on KEGG's reference pathway by orthology. The organism may not use every step.
Class: Metabolism > Glycan biosynthesis and metabolism

The O-antigen is a repetitive glycan polymer with a repeat unit of two to six sugar residues, and comprises the outermost and immunogenic domain of the lipopolysaccharide (map00540). Most of the sugar residues are derived from nucleotide sugars and the genes for their biosynthesis seem to be well conserved among Gram-negative bacterial species. They include UDP-sugars synthesized from Glc-1P via UDP-Glc or from GlcNAc-1P via UDP-GlcNAc, GDP-sugars synthesized from Fru-6P via GDP-Man, and dTDP-sugars and CDP-sugars synthesized from Glc-1P via dTDP-Glc and CDP-Glc, respectively. CMP-sugars are also synthesized from UDP-GlcNAc. The O-antigen nucleotide sugar biosynthesis genes often form gene clusters with glycosyltransferase genes and other processing genes such as for translocation and polymerization.

## dTDP-L-Rha biosynthesis, Glc-1P => dTDP-L-Rha (module M00793, complete in this genome)
1) D-Glucose 1-phosphate => dTDP-glucose. dTTP + D-Glucose 1-phosphate <=> Diphosphate + dTDP-glucose (R02328, EC 2.7.7.24). Catalysed by glucose-1-phosphate thymidylyltransferase: rmlA (CNEO_4336).
2) dTDP-glucose => dTDP-4-oxo-6-deoxy-D-glucose. dTDP-glucose <=> dTDP-4-oxo-6-deoxy-D-glucose + H2O (R06513, EC 4.2.1.46). Catalysed by dTDP-glucose 4,6-dehydratase: rmlB (CNEO_4333).
3) dTDP-4-oxo-6-deoxy-D-glucose <=> dTDP-4-dehydro-beta-L-rhamnose (R06514, EC 5.1.3.13). Catalysed by dTDP-4-dehydrorhamnose 3,5-epimerase: rmlC (CNEO_4334).
4) dTDP-4-dehydro-beta-L-rhamnose => dTDP-L-rhamnose. dTDP-L-rhamnose + NADP+ <=> dTDP-4-dehydro-beta-L-rhamnose + NADPH + H+ (R02777, EC 1.1.1.133). Catalysed by dTDP-4-dehydrorhamnose reductase: rmlD (CNEO_4330).

## UDP-ManNAc3NAcA biosynthesis, UDP-GlcNAc => UDP-ManNAc3NAcA (module M01035, partly present)
1) UDP-N-acetyl-alpha-D-glucosamine => UDP-N-acetyl-2-amino-2-deoxy-D-glucuronate. UDP-N-acetyl-alpha-D-glucosamine + 2 NAD+ + H2O <=> UDP-N-acetyl-2-amino-2-deoxy-D-glucuronate + 2 NADH + 2 H+ (R00421, EC 1.1.1.136). Catalysed by UDP-N-acetyl-D-glucosamine dehydrogenase: CNEO_4469.
2) UDP-N-acetyl-2-amino-2-deoxy-D-glucuronate => UDP-2-acetamido-2-deoxy-alpha-D-ribo-hex-3-uluronate. UDP-N-acetyl-2-amino-2-deoxy-D-glucuronate + NAD+ <=> UDP-2-acetamido-2-deoxy-alpha-D-ribo-hex-3-uluronate + NADH + H+ (R10140, EC 1.1.1.335). Catalysed by UDP-N-acetyl-2-amino-2-deoxyglucuronate dehydrogenase: CNEO_4194.
3) UDP-2-acetamido-2-deoxy-alpha-D-ribo-hex-3-uluronate => UDP-2-acetamido-3-amino-2,3-dideoxy-alpha-D-glucuronate. Reaction R10141. No gene is listed for this step.
4) UDP-2-acetamido-3-amino-2,3-dideoxy-alpha-D-glucuronate => UDP-2,3-diacetamido-2,3-dideoxy-alpha-D-glucuronate. Acetyl-CoA + UDP-2-acetamido-3-amino-2,3-dideoxy-alpha-D-glucuronate <=> CoA + UDP-2,3-diacetamido-2,3-dideoxy-alpha-D-glucuronate (R10100, EC 2.3.1.201). Catalysed by UDP-2-acetamido-3-amino-2,3-dideoxy-glucuronate N-acetyltransferase: CNEO_4470.
5) UDP-2,3-diacetamido-2,3-dideoxy-alpha-D-glucuronate => UDP-2,3-diacetamido-2,3-dideoxy-alpha-D-mannuronate. Reaction R09600. No gene is listed for this step.

## Further reactions
UDP-N-acetyl-alpha-D-glucosamine => UDP-2-acetamido-2,6-dideoxy-beta-L-arabino-hexos-4-ulose. UDP-N-acetyl-alpha-D-glucosamine <=> UDP-2-acetamido-2,6-dideoxy-beta-L-arabino-hexos-4-ulose + H2O (R09697, EC 4.2.1.115). Catalysed by UDP-N-acetylglucosamine 4,6-dehydratase: pseB (CNEO_3860).
2,4-Bis(acetamido)-2,4,6-trideoxy-beta-L-altropyranose => Pseudaminic acid. 2,4-Bis(acetamido)-2,4,6-trideoxy-beta-L-altropyranose + Phosphoenolpyruvate + H2O <=> Pseudaminic acid + Orthophosphate (R09841, EC 2.5.1.97). Catalysed by pseudaminic acid synthase: pseI (CNEO_3840).
D-Mannose 1-phosphate <=> GDP-mannose. GTP + D-Mannose 1-phosphate <=> Diphosphate + GDP-mannose (R00885, EC 2.7.7.13). Catalysed by mannose-1-phosphate guanylyltransferase: CNEO_0407.
D-Glucose 1-phosphate <=> UDP-glucose. UTP + D-Glucose 1-phosphate <=> Diphosphate + UDP-glucose (R00289, EC 2.7.7.9). Catalysed by UTP--glucose-1-phosphate uridylyltransferase: gtaB (CNEO_4192), gtaB (CNEO_4316).
N-Acetyl-alpha-D-glucosamine 1-phosphate => UDP-N-acetyl-alpha-D-glucosamine. UTP + N-Acetyl-alpha-D-glucosamine 1-phosphate <=> Diphosphate + UDP-N-acetyl-alpha-D-glucosamine (R00416, EC 2.7.7.23). Catalysed by bifunctional UDP-N-acetylglucosamine pyrophosphorylase / glucosamine-1-phosphate N-acetyltransferase: glmU (CNEO_0129).

## Other genes on the map
CNEO_3855: Putative epimerase [K01784; EC 5.1.3.2]
galE (CNEO_3964): UDP-glucose 4-epimerase [K01784; EC 5.1.3.2]
CNEO_2799: Conserved hypothetical protein [K01784; EC 5.1.3.2]
gmuF (CNEO_0970): Mannose-6-phosphate isomerase [K01809; EC 5.3.1.8]

## Compounds on the reference map, across all species
UDP-glucose; UDP-N-acetyl-alpha-D-glucosamine; UDP-alpha-D-galactose; D-Fructose 6-phosphate; GDP-mannose; D-Glucose 1-phosphate; CMP-N-acetylneuraminate; UDP-glucuronate; UDP-N-acetyl-D-galactosamine; N-Acetylneuraminate; D-Mannose 6-phosphate; GDP-L-fucose; CDP-glucose; UDP-D-galacturonate; D-Mannose 1-phosphate; N-Acetyl-D-mannosamine; dTDP-4-dehydro-beta-L-rhamnose; dTDP-glucose; UDP-N-acetyl-D-mannosamine; CDP-4-dehydro-6-deoxy-D-glucose; GDP-4-dehydro-6-deoxy-D-mannose; CDP-abequose; UDP-L-iduronate; GDP-6-deoxy-D-talose; GDP-6-deoxy-D-mannose; dTDP-6-deoxy-beta-L-talose; dTDP-L-rhamnose; CDP-3,6-dideoxy-D-glucose; CDP-3,6-dideoxy-D-mannose; UDP-alpha-D-galactofuranose; dTDP-4-amino-4,6-dideoxy-D-glucose; CDP-4-dehydro-3,6-dideoxy-D-glucose; dTDP-4-amino-4,6-dideoxy-D-galactose; N-Acetyl-alpha-D-glucosamine 1-phosphate; UDP-N-acetyl-2-amino-2-deoxy-D-glucuronate; UDP-2-acetamido-4-dehydro-2,6-dideoxyglucose; UDP-2-acetamido-4-amino-2,4,6-trideoxy-alpha-D-glucose; dTDP-4-acetamido-4,6-dideoxy-D-glucose; UDP-N-acetyl-D-mannosaminouronate; dTDP-D-fucose; dTDP-4-oxo-6-deoxy-D-glucose; dTDP-3-oxo-6-deoxy-D-glucose; dTDP-3-amino-3,6-dideoxy-D-glucose; UDP-N-acetyl-D-galactosaminuronic acid; CDP-4-dehydro-3,6-dideoxy-D-glucose epimer; CDP-ascarylose; UDP-2,3-diacetamido-2,3-dideoxy-alpha-D-glucuronate; UDP-2,3-diacetamido-2,3-dideoxy-alpha-D-mannuronate; UDP-2-acetamido-2,6-dideoxy-beta-L-arabino-hexos-4-ulose; dTDP-3-amino-3,6-dideoxy-alpha-D-galactopyranose; dTDP-3-dehydro-6-deoxy-alpha-D-galactopyranose; UDP-4-amino-4,6-dideoxy-N-acetyl-beta-L-altrosamine; UDP-2,4-bis(acetamido)-2,4,6-trideoxy-beta-L-altropyranose; 2,4-Bis(acetamido)-2,4,6-trideoxy-beta-L-altropyranose; Pseudaminic acid; CMP-pseudaminic acid; dTDP-3-acetamido-3,6-dideoxy-alpha-D-galactopyranose; UDP-2-acetamido-3-amino-2,3-dideoxy-alpha-D-glucuronate; UDP-2-acetamido-2-deoxy-alpha-D-ribo-hex-3-uluronate; dTDP-4-acetamido-4,6-dideoxy-alpha-D-galactose; GDP-4-dehydro-3,6-dideoxy-alpha-D-mannose; GDP-beta-L-colitose; GDP-4-amino-4,6-dideoxy-alpha-D-mannose; GDP-4-acetamido-4,6-dideoxy-alpha-D-mannose; dTDP-alpha-D-fucofuranose; UDP-2-acetamido-2,6-dideoxy-beta-L-talose; UDP-2-acetamido-2,6-dideoxy-beta-L-lyxo-4-hexulose; UDP-N-acetyl-beta-L-fucosamine; UDP-2-acetamido-2-deoxy-alpha-D-galacturonamide; UDP-2,3-dideoxy-2-acetamido-3-acetamidino-alpha-D-mannuronic acid; UDP-2-acetamido-4-(D-alanylamino)-2,4,6-trideoxy-alpha-D-glucopyranose; UDP-2-acetamido-4-(D-alanylamino)-2,4,6-trideoxy-alpha-D-mannopyranose; 2-Acetamido-4-(D-alanylamino)-2,4,6-trideoxy-D-mannopyranose; 5-N-Acetyl-7-N-(D-alanyl)-legionaminic acid; CMP-5-N-acetyl-7-N-(D-alanyl)-legionaminic acid; UDP-2,4-diacetamido-2,4,6-trideoxy-beta-L-idose; UDP-2,4-diacetamido-2,4,6-trideoxy-beta-L-gulose; 2,4-Diacetamido-2,4,6-trideoxy-beta-L-gulose; 5,7-Diacetamido-3,5,7,9-tetradeoxy-L-glycero-D-galacto-non-2-ulosonic acid; CMP-5,7-diacetamido-3,5,7,9-tetradeoxy-L-glycero-D-galacto-non-2-ulosonic acid; dTDP-3-acetamido-3,6-dideoxy-alpha-D-glucose; UDP-2-acetamido-2,6-dideoxy-beta-L-mannose; UDP-2-acetamido-2,6-dideoxy-beta-L-glucose; UDP-2-acetamido-2,6-dideoxy-alpha-D-galactose; UDP-2-acetamido-2,6-dideoxy-alpha-D-glucose; UDP-2,6-dideoxy-2-acetamidino-beta-L-galactose; UDP-4-amino-4,6-dideoxy-N-acetyl-beta-L-idosamine; GDP-N-formyl-alpha-D-perosamine; UDP-2-acetamido-4-amino-2,4,6-trideoxy-D-galactose; UDP-2-acetamido-2-deoxy-L-altruronic acid

## Modules complete in this genome
dTDP-L-Rha biosynthesis, Glc-1P => dTDP-L-Rha (M00793)

## Related pathways
Amino sugar and nucleotide sugar metabolism
